Organism: Ramphastos sulfuratus. Proteins placed by automatic annotation (unreviewed entries).

Member: non-specific serine/threonine protein kinase (EC 2.7.11.1). Genes: Dcaf1 (RAMSUL_R10112, A0A852BRS4)
  L-seryl-[protein] + ATP = O-phospho-L-seryl-[protein] + ADP + H(+) [RHEA:17989]
  L-threonyl-[protein] + ATP = O-phospho-L-threonyl-[protein] + ADP + H(+) [RHEA:46608]
Member: small monomeric GTPase (EC 3.6.5.2). Genes: Rab40b (RAMSUL_R04626, A0A852CLD7), Rab40c (RAMSUL_R06184, A0A852CM80)
  GTP + H2O = GDP + phosphate + H(+) [RHEA:19669]
Other members. Genes: Ddb1 (RAMSUL_R12952, A0A852BMK2), Rad18 (RAMSUL_R07608, A0A852BNC8), Rnf43 (RAMSUL_R13439, A0A852BNI1), Kctd21 (RAMSUL_R02676, A0A852BNN1), Prpf19 (RAMSUL_R12950, A0A852BP92), Asb18 (RAMSUL_R03774, A0A852BPU7), Klhl3 (RAMSUL_R12942, A0A852BQ56), Ubac1 (RAMSUL_R05460, A0A852BQ90), Wsb2 (RAMSUL_R02616, A0A852BQG0), Asb7 (RAMSUL_R08289, A0A852BR81), Asb14 (RAMSUL_R04327, A0A852BRP5), Rnf2a (RAMSUL_R04036, A0A852BSA5), Cul5 (RAMSUL_R00181, A0A852BSD8), Rnf40 (RAMSUL_R13995, A0A852BSH9), Mkrn1_0 (RAMSUL_R02351, A0A852BSJ5), Znrf3 (RAMSUL_R12319, A0A852BSS3), Asb10 (RAMSUL_R07188, A0A852BTB2), Asb8 (RAMSUL_R12249, A0A852BTZ9), Mib1 (RAMSUL_R14039, A0A852BUW4), Crbn (RAMSUL_R13772, A0A852BVA0), Socs4 (RAMSUL_R04761, A0A852BVA5), Siah3 (RAMSUL_R14547, A0A852BVN8), Sh3rf3 (RAMSUL_R13776, A0A852BWC5), Rnf166 (RAMSUL_R04461, A0A852BWL7), Traf6 (RAMSUL_R13964, A0A852BWR4), Neurl2 (RAMSUL_R03079, A0A852BWY0), Fbxo25 (RAMSUL_R10390, A0A852BXU9), Socs1_0 (RAMSUL_R03537, A0A852BY79), Rnf182_0 (RAMSUL_R05844, A0A852BYB7), Rnf185 (RAMSUL_R09873, A0A852BYE5), Spop (RAMSUL_R09505, A0A852BYJ5), Asb13 (RAMSUL_R11187, A0A852BZV9), Nedd4 (RAMSUL_R02064, A0A852C0Y7), Asb12 (RAMSUL_R06286, A0A852C122), Cul4b (RAMSUL_R12968, A0A852C1E8), Cblb (RAMSUL_R13986, A0A852C1X4), Dcaf13 (RAMSUL_R09721, A0A852C231), Rnf114 (RAMSUL_R08690, A0A852C296), Rnf138 (RAMSUL_R09695, A0A852C2R2), Asb6 (RAMSUL_R13592, A0A852C337), Siah1 (RAMSUL_R07784, A0A852C3I0), Cul2 (RAMSUL_R05358, A0A852C3T0), Ifi35_1 (RAMSUL_R14927, A0A852C444), Asb16 (RAMSUL_R13447, A0A852C4T3), Ubr1 (RAMSUL_R09125, A0A852C5Y2), Anapc2 (RAMSUL_R13754, A0A852C688), Mylip (RAMSUL_R12479, A0A852C6H3), Trip12 (RAMSUL_R01219, A0A852C6X7), Socs3 (RAMSUL_R05891, A0A852C772), Cbl (RAMSUL_R06483, A0A852C8N8), Fbxo32 (RAMSUL_R05778, A0A852C9E1), Klhl36 (RAMSUL_R03176, A0A852C9Q0), Socs6 (RAMSUL_R06885, A0A852C9T6), Anapc16 (RAMSUL_R08090, A0A852C9X7), Rnf152 (RAMSUL_R05434, A0A852CBS4), Fbxo31 (RAMSUL_R00522, A0A852CBT9), Rnf182_1 (RAMSUL_R03730, A0A852CC03), Klhl21 (RAMSUL_R03244, A0A852CC13), Ube4a (RAMSUL_R12751, A0A852CCB0), Dtx1 (RAMSUL_R02586, A0A852CCY6), Asb5 (RAMSUL_R07642, A0A852CDK4), Klhl17 (RAMSUL_R13364, A0A852CFD6), Wsb1 (RAMSUL_R03484, A0A852CFF2), Cul3 (RAMSUL_R00537, A0A852CG91), Cbll1 (RAMSUL_R13280, A0A852CGD1), Asb3 (RAMSUL_R02166, A0A852CGN4), Nedd4l (RAMSUL_R04796, A0A852CGX7), Ltn1_1 (RAMSUL_R06633, A0A852CH43), Tulp4 (RAMSUL_R05422, A0A852CHL9), Ltn1_0 (RAMSUL_R01072, A0A852CHM6), Klhl15 (RAMSUL_R01376, A0A852CI49), Asb15 (RAMSUL_R11503, A0A852CIA7), Rnf20 (RAMSUL_R12205, A0A852CIJ9), Ltn1_2 (RAMSUL_R06634, A0A852CIM9), Tiparp (RAMSUL_R09423, A0A852CIU7), Asb9 (RAMSUL_R05795, A0A852CJ48), Hectd1 (RAMSUL_R06175, A0A852CJ50), Asb4 (RAMSUL_R03228, A0A852CJ60), Fbxo45 (RAMSUL_R08105, A0A852CJF7), Mib2 (RAMSUL_R11973, A0A852CJX4), Uhrf1 (RAMSUL_R11903, A0A852CK27), Fbxo5 (RAMSUL_R09054, A0A852CKC3), Siah2 (RAMSUL_R07522, A0A852CLL1), Uba6 (RAMSUL_R09498, A0A852CLP7), Asb1 (RAMSUL_R03927, A0A852CLU3), Rbck1 (RAMSUL_R08221, A0A852CM93), Fbxo43 (RAMSUL_R13398, A0A852CMV2), Spsb3 (RAMSUL_R04723, A0A852CNA6), Asb11 (RAMSUL_R05798, A0A852CNI9), Klhl22 (RAMSUL_R04830, A0A852CNQ5), Dtx3l (RAMSUL_R13033, A0A852CNQ8), March4 (RAMSUL_R07314, A0A852CP61), Spsb1 (RAMSUL_R02307, A0A852CP82), Ube4b (RAMSUL_R05758, A0A852CPF6), Klhl25 (RAMSUL_R06339, A0A852CPT8), Cish (RAMSUL_R04157, A0A852CQ29), Dtx4 (RAMSUL_R00125, A0A852CTG3), Cul4a (RAMSUL_R11439, A0A852CTK7), Rnf2 (RAMSUL_R07745, A0A852CTS9), Rnf146 (RAMSUL_R07006, A0A852CUV3), Socs5 (RAMSUL_R03790, A0A852CV16)

Pathway: protein ubiquitination (protein modification) in Ramphastos sulfuratus.
